A KEGG organism pathway
Organism: Capra hircus (goat) (Eukaryotes > Animals > Mammals > Artiodactyla)
Derived from the reference map by orthology, which does not show that the pathway is active here.

[Reaction sequence 1]
1) Palmitoyl-CoA => 3-Dehydrosphinganine. Palmitoyl-CoA + L-Serine <=> 3-Dehydrosphinganine + CoA + CO2 (R01281, EC 2.3.1.50). Catalysed by serine palmitoyltransferase: SPTLC1 (102173567), SPTLC2 (102178736), SPTLC3 (102184072).
2) 3-Dehydrosphinganine => Sphinganine. Sphinganine + NADP+ <=> 3-Dehydrosphinganine + NADPH + H+ (R02978, EC 1.1.1.102). Catalysed by 3-dehydrosphinganine reductase: KDSR (102183749).
3) Sphinganine => Dihydroceramide. Acyl-CoA + Sphinganine <=> CoA + Dihydroceramide (R06517, EC 2.3.1.291, 2.3.1.297, 2.3.1.298, 2.3.1.299). Catalysed by sphingoid base N-stearoyltransferase: CERS1 (102189571); sphingoid base N-palmitoyltransferase: 102170388, CERS5 (102170747), CERS6 (102176466); very-long-chain ceramide synthase: CERS4 (102174737), CERS2 (102182556); very-long-chain ceramide synthase / ultra-long-chain ceramide synthase: CERS3 (102169911).
4) Dihydroceramide => N-Acylsphingosine. Dihydroceramide + 2 Ferrocytochrome b5 + Oxygen + 2 H+ <=> N-Acylsphingosine + 2 Ferricytochrome b5 + 2 H2O (R06519, EC 1.14.19.17). Catalysed by sphingolipid 4-desaturase/C4-monooxygenase: DEGS2 (102179052), DEGS1 (102181802).
5) N-Acylsphingosine => Sphingosine. N-Acylsphingosine + H2O <=> Fatty acid + Sphingosine (R01494, EC 3.5.1.23). Catalysed by alkaline ceramidase: ACER1 (102179093), ACER2 (102183323); acid ceramidase: ASAH1 (102169733); neutral ceramidase: 102183481.

[Reaction sequence 2]
1) N-Acylsphingosine => Glucosylceramide. UDP-glucose + N-Acylsphingosine <=> UDP + Glucosylceramide (R01497, EC 2.4.1.80). Catalysed by ceramide glucosyltransferase: UGCG (102174936).
2) Glucosylceramide => Lactosylceramide. Glucosylceramide + UDP-alpha-D-galactose <=> Lactosylceramide + UDP (R03354, EC 2.4.1.274). Catalysed by beta-1,4-galactosyltransferase 6: B4GALT6 (102182084); beta-1,4-galactosyltransferase 5: B4GALT5 (102172079).

[Reaction sequence 3]
1) Sphingosine => Sphingosine 1-phosphate. Sphingosine + ATP <=> Sphingosine 1-phosphate + ADP (R01926, EC 2.7.1.91). Catalysed by sphingosine kinase: SPHK1 (102168201), SPHK2 (102184187).
2) Sphingosine 1-phosphate => Ethanolamine phosphate. Sphingosine 1-phosphate <=> Ethanolamine phosphate + Hexadecenal (R06516, EC 4.1.2.27). Catalysed by sphinganine-1-phosphate aldolase: SGPL1 (100861080).

[Reaction sequence 4]
1) N-Acylsphingosine => Galactosylceramide. UDP-alpha-D-galactose + N-Acylsphingosine <=> UDP + Galactosylceramide (R01500, EC 2.4.1.47). Catalysed by ceramide galactosyltransferase: UGT8 (102174638).
2) Galactosylceramide => Sulfatide. 3'-Phosphoadenylyl sulfate + Galactosylceramide <=> Adenosine 3',5'-bisphosphate + Sulfatide (R04017, EC 2.8.2.11). Catalysed by galactosylceramide sulfotransferase: GAL3ST1 (102169694).
3) New starting compound: 1-Alkyl-2-acylglycerol => Galactosyl-1-alkyl-2-acylglycerol. 1-Alkyl-2-acylglycerol + UDP-alpha-D-galactose <=> Galactosyl-1-alkyl-2-acylglycerol + UDP (R10804, EC 2.4.1.47). Catalysed by ceramide galactosyltransferase: UGT8.
4) Galactosyl-1-alkyl-2-acylglycerol => Seminolipid. 3'-Phosphoadenylyl sulfate + Galactosyl-1-alkyl-2-acylglycerol <=> Adenosine 3',5'-bisphosphate + Seminolipid (R10805, EC 2.8.2.11). Catalysed by galactosylceramide sulfotransferase: GAL3ST1.

[Further reactions]
- Dihydroceramide => Sphinganine. Dihydroceramide + H2O <=> Fatty acid + Sphinganine (R06518, EC 3.5.1.23). Catalysed by dihydroceramidase: ACER3 (102177178); acid ceramidase: ASAH1; neutral ceramidase: 102183481.
- Sphinganine => Sphinganine 1-phosphate. ATP + Sphinganine <=> ADP + Sphinganine 1-phosphate (R02976, EC 2.7.1.91). Catalysed by sphingosine kinase: SPHK1, SPHK2.
- Sphinganine 1-phosphate => Ethanolamine phosphate. Sphinganine 1-phosphate <=> Ethanolamine phosphate + Hexadecanal (R02464, EC 4.1.2.27). Catalysed by sphinganine-1-phosphate aldolase: SGPL1.
- Sphinganine 1-phosphate => Sphinganine. Sphinganine 1-phosphate + H2O <=> Sphinganine + Orthophosphate (R06520, EC 3.1.3.4). Catalysed by phospholipid phosphatase: PLPP3 (102171567), PLPP2 (102181946), PLPP1 (102183913); sphingosine-1-phosphate phosphatase 1: SGPP1 (102174749); sphingosine-1-phosphate phosphotase 2: SGPP2 (102183470).
- Phytoceramide => Phytosphingosine. Phytoceramide + H2O <=> Fatty acid + Phytosphingosine (R06528, EC 3.5.1.23). Catalysed by acid ceramidase: ASAH1; neutral ceramidase: 102183481.
- N-Acylsphingosine => Ceramide 1-phosphate. ATP + N-Acylsphingosine <=> ADP + Ceramide 1-phosphate (R01495, EC 2.7.1.138). Catalysed by ceramide kinase: CERK (102180489).
- Ceramide 1-phosphate => N-Acylsphingosine. Ceramide 1-phosphate + H2O <=> N-Acylsphingosine + Orthophosphate (R06522, EC 3.1.3.4). Catalysed by phospholipid phosphatase: PLPP3, PLPP2, PLPP1; sphingosine-1-phosphate phosphatase 1: SGPP1; sphingosine-1-phosphate phosphotase 2: SGPP2.
- Galactosylceramide => N-Acylsphingosine. Galactosylceramide + H2O <=> D-Galactose + N-Acylsphingosine (R03617, EC 3.2.1.46). Catalysed by galactosylceramidase: GALC (102188052).
- Sphingomyelin => N-Acylsphingosine. Sphingomyelin + H2O <=> N-Acylsphingosine + Choline phosphate (R02541, EC 3.1.4.12). Catalysed by sphingomyelin phosphodiesterase: SMPD1 (102179963); sphingomyelin phosphodiesterase 2: SMPD2 (102186017); sphingomyelin phosphodiesterase 3: SMPD3 (102169323); sphingomyelin phosphodiesterase 4: SMPD4 (102169580); ectonucleotide pyrophosphatase/phosphodiesterase family member 7: 102170015, ENPP7 (102186630).
- N-Acylsphingosine <=> Sphingomyelin. N-Acylsphingosine + Phosphatidylcholine <=> Sphingomyelin + 1,2-Diacyl-sn-glycerol (R08969, EC 2.7.8.27). Catalysed by sphingomyelin synthase / ceramide phosphoethanolamine synthase / phosphatidylethanolamine phospholipase C: SGMS1 (102184583), SGMS2 (102187660).
- N-Acylsphingosine => Ceramide phosphoethanolamine. Phosphatidylethanolamine + N-Acylsphingosine <=> Ceramide phosphoethanolamine + 1,2-Diacyl-sn-glycerol (R13541, EC 2.7.8.48). Catalysed by sphingomyelin synthase / ceramide phosphoethanolamine synthase / phosphatidylethanolamine phospholipase C: SGMS1, SGMS2; ceramide phosphoethanolamine synthase / phosphatidylethanolamine phospholipase C: SAMD8 (102168888).
- Digalactosylceramide => Galactosylceramide. Digalactosylceramide + H2O <=> Galactosylceramide + D-Galactose (R04019, EC 3.2.1.22). Catalysed by alpha-galactosidase: GLA (102175656).
- Sulfatide => Galactosylceramide. Sulfatide + H2O <=> Galactosylceramide + Sulfate (R04856, EC 3.1.6.8). Catalysed by arylsulfatase A: ARSA (102188131).
- Digalactosylceramide => Digalactosylceramide sulfate. 3'-Phosphoadenylyl sulfate + Digalactosylceramide <=> Adenosine 3',5'-bisphosphate + Digalactosylceramide sulfate (R05105, EC 2.8.2.11). Catalysed by galactosylceramide sulfotransferase: GAL3ST1.
- Sphingosine => N-Acylsphingosine. Acyl-CoA + Sphingosine <=> CoA + N-Acylsphingosine (R01496, EC 2.3.1.291, 2.3.1.297, 2.3.1.298, 2.3.1.299). Catalysed by sphingoid base N-stearoyltransferase: CERS1; sphingoid base N-palmitoyltransferase: 102170388, CERS5, CERS6; very-long-chain ceramide synthase: CERS4, CERS2; very-long-chain ceramide synthase / ultra-long-chain ceramide synthase: CERS3.
- Sphingosine => Psychosine. UDP-alpha-D-galactose + Sphingosine <=> UDP + Psychosine (R01928, EC 2.4.1.47). Catalysed by ceramide galactosyltransferase: UGT8.
- Psychosine => Sphingosine. Psychosine + H2O <=> D-Galactose + Sphingosine (R13179, EC 3.2.1.46). Catalysed by galactosylceramidase: GALC.
- Glucosylceramide => N-Acylsphingosine. Glucosylceramide + H2O <=> D-Glucose + N-Acylsphingosine (R01498, EC 3.2.1.45). Catalysed by glucosylceramidase: GBA1 (102189810); non-lysosomal glucosylceramidase: GBA2 (102179944).
- Lactosylceramide => Glucosylceramide. Lactosylceramide + H2O <=> Glucosylceramide + D-Galactose (R03355, EC 3.2.1.23). Catalysed by beta-galactosidase: GLB1 (102178493).
- Lactosylceramide => Lactosylceramide sulfate. 3'-Phosphoadenylyl sulfate + Lactosylceramide <=> Adenosine 3',5'-bisphosphate + Lactosylceramide sulfate (R12960, EC 2.8.2.11). Catalysed by galactosylceramide sulfotransferase: GAL3ST1.
- Lactosylceramide sulfate => Lactosylceramide. Lactosylceramide sulfate + H2O <=> Lactosylceramide + Sulfate (R12961, EC 3.1.6.8). Catalysed by arylsulfatase A: ARSA.
- Lactosylceramide sulfate => Gangliotriaosylceramide-II3 sulfate. UDP-N-acetyl-D-galactosamine + Lactosylceramide sulfate <=> UDP + Gangliotriaosylceramide-II3 sulfate (R12962, EC 2.4.1.92). Catalysed by (N-Acetylneuraminyl)-galactosylglucosylceramide N-acetylgalactosaminyltransferase: B4GALNT1 (102173266).
- Gangliotriaosylceramide-II3 sulfate => Lactosylceramide sulfate. Gangliotriaosylceramide-II3 sulfate + H2O <=> Lactosylceramide sulfate + N-Acetyl-D-galactosamine (R12963, EC 3.2.1.52). Catalysed by hexosaminidase: HEXA (102180045), HEXB (102181720), 102181993, 108634972.
- Sphingosine 1-phosphate => Sphingosine. Sphingosine 1-phosphate + H2O <=> Sphingosine + Orthophosphate (R06521, EC 3.1.3.4). Catalysed by phospholipid phosphatase: PLPP3, PLPP2, PLPP1; sphingosine-1-phosphate phosphatase 1: SGPP1; sphingosine-1-phosphate phosphotase 2: SGPP2.
- GM4 => Galactosylceramide. Galactosylceramide + N-Acetylneuraminate <=> GM4 + H2O (R04018, EC 3.2.1.18). Catalysed by sialidase-1: NEU1 (102177389); sialidase-2/3/4: NEU3 (102187969), NEU2 (102188734), NEU4 (108634534).
- Globoside => alpha-D-Galactosyl-(1->4)-beta-D-galactosyl-(1->4)-beta-D-glucosyl-(1<->1)-ceramide. alpha-D-Galactosyl-(1->4)-beta-D-galactosyl-(1->4)-beta-D-glucosyl-(1<->1)-ceramide + N-Acetyl-D-galactosamine <=> Globoside + H2O (R04184, EC 3.2.1.52). Catalysed by hexosaminidase: HEXA, HEXB, 102181993, 108634972.
- alpha-D-Galactosyl-(1->4)-beta-D-galactosyl-(1->4)-beta-D-glucosyl-(1<->1)-ceramide => Lactosylceramide. alpha-D-Galactosyl-(1->4)-beta-D-galactosyl-(1->4)-beta-D-glucosyl-(1<->1)-ceramide + H2O <=> D-Galactose + Lactosylceramide (R03618, EC 3.2.1.22). Catalysed by alpha-galactosidase: GLA.
- D-Galactosyl-N-acetyl-D-galactosaminyl-(N-acetylneuraminyl)-D-galactosyl-D-glucosylceramide => N-Acetyl-D-galactosaminyl-(N-acetylneuraminyl)-D-galactosyl-D-glucosylceramide. D-Galactosyl-N-acetyl-D-galactosaminyl-(N-acetylneuraminyl)-D-galactosyl-D-glucosylceramide + H2O <=> N-Acetyl-D-galactosaminyl-(N-acetylneuraminyl)-D-galactosyl-D-glucosylceramide + D-Galactose (R04633, EC 3.2.1.23). Catalysed by beta-galactosidase: GLB1.
- N-Acetyl-D-galactosaminyl-(N-acetylneuraminyl)-D-galactosyl-D-glucosylceramide => GM3. N-Acetyl-D-galactosaminyl-(N-acetylneuraminyl)-D-galactosyl-D-glucosylceramide + H2O <=> GM3 + N-Acetyl-D-galactosamine (R04586, EC 3.2.1.52). Catalysed by hexosaminidase: HEXA, HEXB, 102181993, 108634972.
- GM3 => Lactosylceramide. Lactosylceramide + N-Acetylneuraminate <=> GM3 + H2O (R03491, EC 3.2.1.18). Catalysed by sialidase-1: NEU1; sialidase-2/3/4: NEU3, NEU2, NEU4.
- GA1 => GA2. GA1 + H2O <=> GA2 + D-Galactose (R05112, EC 3.2.1.23). Catalysed by beta-galactosidase: GLB1.
- GA2 => Lactosylceramide. GA2 + H2O <=> Lactosylceramide + N-Acetyl-D-galactosamine (R03492, EC 3.2.1.52). Catalysed by hexosaminidase: HEXA, HEXB, 102181993, 108634972.
- D-Glucosylsphingosine => Sphingosine. D-Glucosylsphingosine + H2O <=> D-Glucose + Sphingosine (R13178, EC 3.2.1.45). Catalysed by glucosylceramidase: GBA1; non-lysosomal glucosylceramidase: GBA2.

[Other genes on the map]
- PSAP (102173365): saposin [K12382]
- PSAPL1 (102175754): saposin [K12382]
- GM2A (102190510): ganglioside GM2 activator [K12383]

This pathway is Sphingolipid metabolism - Capra hircus (goat).
KEGG pathway chx00600
Class: Metabolism > Lipid metabolism

[Modules complete in this genome]
- Lactosylceramide biosynthesis (M00066)
- Sphingosine biosynthesis (M00099)
- Sphingosine degradation (M00100)
- Sulfoglycolipids biosynthesis, ceramide/1-alkyl-2-acylglycerol => sulfatide/seminolipid (M00067)
- Ceramide biosynthesis (M00094)
